Inorganic Ion Transport and Metabolism in Thermoanaerobacterium xylanolyticum LX 11
Subsystem of EMBL GEMs Thermoanaerobacterium xylanolyticum LX 11, a genome-scale metabolic model of Thermoanaerobacterium xylanolyticum LX 11. It holds 23 reactions and 10 genes.
The model file names no subsystems; reactions are grouped by the subsystem or pathway that their identifiers have in BiGG, VMH, KEGG or MetaCyc, so a group may be only a fragment of its pathway.

- Calcium [cytosol] + Sodium [periplasm] <-> Sodium [cytosol] + Calcium [periplasm]. Calcium / sodium antiporter (1:1), no gene assigned.
- H+ [cytosol] + 2 Chloride [periplasm] -> 2 Chloride [cytosol] + H+ [periplasm]. Chloride transport out via proton antiport (2:1) (periplasm), encoded by WP_013789000.1.
- Cu2+ [periplasm] -> Cu2+ [cytosol]. Copper transport in via permease (no H+), encoded by WP_013788930.1.
- ATP [cytosol] + H2O [cytosol] + Fe-enterobactin [periplasm] -> ADP [cytosol] + Fe-enterobactin [cytosol] + H+ [cytosol] + Phosphate [cytosol]. Fe-enterobactin transport via ABC system (periplasm) (EC 3.6.3.34), no gene assigned.
- 2 Fe-enterobactin + Reduced FMN -> 2 Enterochelin + 2 Fe2+ + FMN + 2 H+ in the cytosol. Fe-enterobactin reduction (Fe(III)-unloading), no gene assigned.
- Fe2+ [cytosol] + H+ [periplasm] -> H+ [cytosol] + Fe2+ [periplasm]. Iron (Fe+2) transport out via proton antiport (periplasm), encoded by WP_013787678.1.
- Fe2+ [periplasm] -> Fe2+ [cytosol]. Iron (+2) transport in via permease (no H+), encoded by WP_013788930.1.
- Enterochelin [periplasm] + H+ [periplasm] -> H+ [cytosol] + Enterochelin [extracellular space]. Enterochelin transport (secretion periplasm), no gene assigned.
- ATP [cytosol] + H2O [cytosol] + Magnesium [periplasm] -> ADP [cytosol] + H+ [cytosol] + Magnesium [cytosol] + Phosphate [cytosol]. Magnesium (Mg+2) ABC transporter (ubtake, periplasm) (EC 3.6.3.2), encoded by WP_013788301.1 or WP_041592071.1.
- Sodium [cytosol] + H+ [periplasm] -> H+ [cytosol] + Sodium [periplasm]. Sodium transport out via proton antiport (cytoplasm to periplasm), encoded by WP_013787396.1.
- Ammonium [periplasm] <-> Ammonium [cytosol]. Ammonia reversible transport (periplasm), spontaneous (no gene).
- H+ [periplasm] + Phosphate [periplasm] <-> H+ [cytosol] + Phosphate [cytosol]. Phosphate reversible transport via symport (periplasm), encoded by WP_013788749.1.
- ATP [cytosol] + H2O [cytosol] + Sulfate [periplasm] -> ADP [cytosol] + H+ [cytosol] + Phosphate [cytosol] + Sulfate [cytosol]. Sulfate transport via ABC system (periplasm) (EC 3.6.3.25), no gene assigned.
- Cadmium [cytosol] + H+ [periplasm] -> H+ [cytosol] + Cadmium [periplasm]. Cadmium (Cd+2) transport out via proton antiport (periplasm), encoded by WP_013787678.1.
- Cadmium [periplasm] -> Cadmium [cytosol]. Cadmium (+2) transport in via permease (no H+), encoded by WP_013788930.1.
- Co2+ [cytosol] + H+ [periplasm] -> H+ [cytosol] + Co2+ [periplasm]. Cobalt (Co+2) transport out via proton antiport (periplasm), encoded by WP_013787678.1.
- Co2+ [periplasm] -> Co2+ [cytosol]. Cobalt transport in via permease (no H+), encoded by WP_013788930.1.
- Mn2+ [cytosol] + H+ [periplasm] -> H+ [cytosol] + Mn2+ [periplasm]. Manganese (Mn+2) transport out via proton antiport (periplasm), encoded by WP_013787678.1.
- Mn2+ [periplasm] -> Mn2+ [cytosol]. Manganese transport in via permease (no H+), encoded by WP_013788930.1.
- Nickel [cytosol] + H+ [periplasm] -> H+ [cytosol] + Nickel [periplasm]. Nickle (Ni+2) transport out via proton antiport (periplasm), encoded by WP_013787678.1.
- ATP [cytosol] + H2O [cytosol] + Nickel [periplasm] -> ADP [cytosol] + H+ [cytosol] + Nickel [cytosol] + Phosphate [cytosol]. Nickel transport via ABC system (uptake, periplasm) (EC 3.6.3.24), encoded by WP_041592071.1 or (WP_013788863.1 and WP_013788865.1 and WP_013788866.1).
- Zinc [cytosol] + H+ [periplasm] -> H+ [cytosol] + Zinc [periplasm]. Zinc (Zn+2) transport out via proton antiport (periplasm), encoded by WP_013787678.1.
- Zinc [periplasm] -> Zinc [cytosol]. Zinc transport in via permease (no H+), encoded by WP_013788930.1.

Genes: WP_013787678.1, WP_013788930.1, WP_013789000.1, WP_013788301.1, WP_041592071.1, WP_013787396.1, WP_013788863.1, WP_013788865.1, WP_013788866.1, WP_013788749.1